Lysine metabolism in Desulfovibrio bastinii DSM 16055
Subsystem of EMBL GEMs Desulfovibrio bastinii DSM 16055, a genome-scale metabolic model of Desulfovibrio bastinii DSM 16055. It holds 6 reactions and 3 genes.
The model file names no subsystems; reactions are grouped by the subsystem or pathway that their identifiers have in BiGG, VMH, KEGG or MetaCyc, so a group may be only a fragment of its pathway.

reaction | equation | compartment | EC | gene rule | PMID
LYSMO: Lysine oxygenase | L-Lysine + O2 -> CO2 + H+ + H2O + 5-Aminopentanamide | cytosol | 1.13.12.2 | - | -
APENTAMAH | H2O + 5-Aminopentanamide -> 5-Aminopentanoate + Ammonia | cytosol | 3.5.1.30 | - | -
APTNAT: 5-aminopentanoate:2-oxoglutarate aminotransferase | 2-Oxoglutarate + 5-Aminopentanoate <-> L-Glutamate + 5-Oxopentanoate | cytosol | 2.6.1.48 | - | -
OXPTNDH: Glutarate-semialdehyde:NAD+ oxidoreductase | H2O + NAD+ + 5-Oxopentanoate -> 2 H+ + NADH + Glutarate | cytosol | 1.2.1.20 | WP_027179160.1 or WP_027179997.1 | -
GLCOAS: Glutaryl-CoA synthetase | ATP + CoA + Glutarate -> ADP + Phosphate + Glutaryl-CoA | cytosol | 6.2.1.6 | WP_027178621.1 | -
GLUTCOADHc: Glutaryl-CoA dehydrogenase (citosol) | FAD + H+ + Glutaryl-CoA -> Crotonoyl-CoA + CO2 + FADH2 | cytosol | 1.3.99.7 | - | -